Thiamine diphosphate biosynthesis in Tritonibacter horizontis

Class: Cofactor biosynthesis. Proteins placed by automatic annotation (unreviewed entries).

Sub-pathway: thiamine phosphate from 4-amino-2-methyl-5-diphosphomethylpyrimidine and 4-methyl-5-(2-phosphoethyl)-thiazole
Step 1 of 1: thiamine phosphate synthase (EC 2.5.1.3). Genes: thiE_2 (TRIHO_46240, A0A132BS19)
  2-[(2R,5Z)-2-carboxy-4-methylthiazol-5(2H)-ylidene]ethyl phosphate + 4-amino-2-methyl-5-(diphosphooxymethyl)pyrimidine + 2 H(+) = thiamine phosphate + CO2 + diphosphate [RHEA:47844]
  2-(2-carboxy-4-methylthiazol-5-yl)ethyl phosphate + 4-amino-2-methyl-5-(diphosphooxymethyl)pyrimidine + 2 H(+) = thiamine phosphate + CO2 + diphosphate [RHEA:47848]
  4-methyl-5-(2-phosphooxyethyl)-thiazole + 4-amino-2-methyl-5-(diphosphooxymethyl)pyrimidine + H(+) = thiamine phosphate + diphosphate [RHEA:22328]

Not placed at a step:
Member: phosphomethylpyrimidine synthase (EC 4.1.99.17). Genes: thiC (TRIHO_46200, A0A132BQR5)
  5-amino-1-(5-phospho-beta-D-ribosyl)imidazole + S-adenosyl-L-methionine = 4-amino-2-methyl-5-(phosphooxymethyl)pyrimidine + CO + 5'-deoxyadenosine + formate + L-methionine + 3 H(+) [RHEA:24840]
Member: thiazole synthase (EC 2.8.1.10). Genes: thiG (TRIHO_46230, A0A132BQ59)
  [ThiS sulfur-carrier protein]-C-terminal-Gly-aminoethanethioate + 2-iminoacetate + 1-deoxy-D-xylulose 5-phosphate = [ThiS sulfur-carrier protein]-C-terminal Gly-Gly + 2-[(2R,5Z)-2-carboxy-4-methylthiazol-5(2H)-ylidene]ethyl phosphate + 2 H2O + H(+) [RHEA:26297]
Other members. Genes: thiD (TRIHO_46260, A0A132BRA7)
